Organism: Tarenaya hassleriana
Source: MapMan bin assignment (PLAZA 5.0)

Genes assigned to this bin (1):
- THA.LOC104820363

MapMan bin: Amino acid metabolism > biosynthesis > glutamate family > glutamate-derived amino acids > arginine > carbamoyl phosphate synthetase heterodimer > small subunit
Identifier: 4.1.1.1.2.1.2
Parent bin: Amino acid metabolism > biosynthesis > glutamate family > glutamate-derived amino acids > arginine > carbamoyl phosphate synthetase heterodimer
